A KEGG organism pathway
Organism: Brucella inopinata (Prokaryotes > Bacteria > Alphaproteobacteria > Brucella)
The steps and any description are KEGG's general ones. This genome's genes are matched to them by orthology.

## Genes
  recJ (BR141012304_11427): single-stranded-DNA-specific exonuclease RecJ [K07462; EC 3.1.-.-]
  BR141012304_11704: single-stranded DNA-binding protein family [K03111]
  BR141012304_21076: hypothetical protein [K03111]
  recF (BR141012304_10556): recombination protein F [K03629]
  recO (BR141012304_11981): DNA repair protein RecO [K03584]
  recR (BR141012304_10528): recombination protein RecR [K06187]
  recA (BR141012304_11490): recombinase A [K03553]
  polA (BR141012304_10438): DNA polymerase I [K02335; EC 2.7.7.7]
  ruvA (BR141012304_10997): Holliday junction DNA helicase RuvA [K03550]
  BR141012304_10998: recombination factor protein RarA [K03551; EC 5.6.2.4]
  ruvC (BR141012304_10996): Holliday junction resolvase [K01159; EC 3.1.21.10]
  BR141012304_20449: transcription-repair coupling factor [K03655; EC 5.6.2.4]
  BR141012304_11831: error-prone DNA polymerase [K02337; EC 2.7.7.7]
  dnaN (BR141012304_10557): DNA polymerase III subunit beta [K02338; EC 2.7.7.7]
  BR141012304_21079: hypothetical protein [K02338; EC 2.7.7.7]
  dnaX (BR141012304_10526): DNA polymerase III subunits gamma and tau [K02343; EC 2.7.7.7]
  holA (BR141012304_10680): DNA polymerase III subunit delta [K02340; EC 2.7.7.7]
  BR141012304_11601: DNA polymerase III subunit delta' [K02341; EC 2.7.7.7]
  BR141012304_10665: exonuclease [K02342; EC 2.7.7.7]
  BR141012304_20405: exonuclease [K02342; EC 2.7.7.7]
  BR141012304_20787: DNA polymerase III subunit epsilon [K02342; EC 2.7.7.7]
  BR141012304_11957: DNA polymerase III subunit chi [K02339; EC 2.7.7.7]
  BR141012304_10912: transcription-repair coupling factor [K04066; EC 5.6.2.4]

The pathway described above: Homologous recombination - Brucella inopinata
KEGG pathway bio03440
Class: Genetic Information Processing > Replication and repair
